Glutamate metabolism in Altererythrobacter dongtanensis KCTC 22672
Subsystem of EMBL GEMs Altererythrobacter dongtanensis KCTC 22672, a genome-scale metabolic model of Altererythrobacter dongtanensis KCTC 22672. It holds 6 reactions and 6 genes.
The model file names no subsystems; reactions are grouped by the subsystem or pathway that their identifiers have in BiGG, VMH, KEGG or MetaCyc, so a group may be only a fragment of its pathway.

- L-Glutamine + H2O → L-Glutamate + Ammonium in the periplasm. Glutaminase (EC 6.3.5.5), encoded by WP_067678163.1.
- ATP + L-Glutamate + Ammonium → ADP + L-Glutamine + H+ + Phosphate in the cytosol. Glutamine synthetase (EC 6.3.1.2), encoded by WP_067677948.1.
- L-Glutamine + H2O → L-Glutamate + Ammonium in the cytosol. Glutaminase (EC 6.3.5.5), encoded by WP_067678163.1.
- L-Glutamate + H2O + NAD+ → 2-Oxoglutarate + H+ + NADH + Ammonium in the cytosol. Glutamate dehydrogenase  NAD (EC 1.4.1.4), encoded by WP_067674653.1 or WP_067675537.1.
- L-Glutamate + H2O + NADP+ ⇌ 2-Oxoglutarate + H+ + NADPH + Ammonium in the cytosol. Glutamate dehydrogenase (NADP) (EC 1.4.1.4), encoded by WP_067674653.1.
- 2-Oxoglutarate + L-Glutamine + H+ + NADPH → 2 L-Glutamate + NADP+ in the cytosol. Glutamate synthase (NADPH) (EC 1.4.1.13), encoded by WP_067675448.1 and WP_067675451.1.